Ubiquinone and other terpenoid-quinone biosynthesis - Diprion similis
KEGG pathway dsm00130
Organism: Diprion similis (Eukaryotes > Animals > Insects > Hymenoptera)
Genes are placed on KEGG's reference pathway by orthology. The organism may not use every step.
Class: Metabolism > Metabolism of cofactors and vitamins

Ubiquinone (UQ), also called coenzyme Q, and plastoquinone (PQ) are electron carriers in oxidative phosphorylation and photosynthesis, respectively. The quinoid nucleus of ubiquinone is derived from the shikimate pathway; 4-hydroxybenzoate is directly formed from chorismate in bacteria, while it can be formed from either chorismate or tyrosine in yeast. The following biosynthesis of terpenoid moiety involves reactions of prenylation, decarboxylation, and three hydroxylations alternating with three methylations. The order of these reactions are somewhat different between bacteria and yeast. Phylloquinone (vitamin K1), menaquinone (vitamin K2), and tocopherol (vitamin E) are fat-soluble vitamins. Phylloquinone is a compound present in all photosynthetic plants serving as a cofactor for photosystem I-mediated electron transport. Menaquinone is an obligatory component of the electron-transfer pathway in bacteria.

Ubiquinone biosynthesis, eukaryotes, 4-hydroxybenzoate + polyprenyl-PP => ubiquinone (module M00128, complete in this genome):
Step 1: 4-Hydroxybenzoate + all-trans-Polyprenyl diphosphate => 4-Hydroxy-3-polyprenylbenzoate. all-trans-Polyprenyl diphosphate + 4-Hydroxybenzoate <=> 4-Hydroxy-3-polyprenylbenzoate + Diphosphate (R05000, EC 2.5.1.39). Catalysed by 4-hydroxybenzoate polyprenyltransferase: Coq2 (124412178).
Step 2: 4-Hydroxy-3-polyprenylbenzoate => 3,4-Dihydroxy-5-polyprenylbenzoate. 4-Hydroxy-3-polyprenylbenzoate + 2 Reduced [2Fe-2S] ferredoxin + Oxygen + 2 H+ <=> 3,4-Dihydroxy-5-polyprenylbenzoate + 2 Oxidized [2Fe-2S] ferredoxin + H2O (R08770, EC 1.14.15.45). Catalysed by 4-hydroxy-3-polyprenylbenzoate 5-hydroxylase / 2-methoxy-6-polyprenylphenol 4-hydroxylase: Coq6 (124414172).
Step 3: 3,4-Dihydroxy-5-polyprenylbenzoate => 3-Methoxy-4-hydroxy-5-polyprenylbenzoate. 3,4-Dihydroxy-5-polyprenylbenzoate + S-Adenosyl-L-methionine <=> 3-Methoxy-4-hydroxy-5-polyprenylbenzoate + S-Adenosyl-L-homocysteine (R08771, EC 2.1.1.114). Catalysed by polyprenyldihydroxybenzoate methyltransferase / 3-demethylubiquinol 3-O-methyltransferase: Coq3 (124408799).
Step 4: 3-Methoxy-4-hydroxy-5-polyprenylbenzoate => 2-Polyprenyl-6-methoxyphenol. 3-Methoxy-4-hydroxy-5-polyprenylbenzoate <=> 2-Polyprenyl-6-methoxyphenol + CO2 (R08772, EC 4.1.1.130). Catalysed by 4-hydroxy-3-methoxy-5-polyprenylbenzoate decarboxylase: 124404254.
Step 5: 2-Polyprenyl-6-methoxyphenol => 2-Methoxy-6-all-trans-polyprenyl-1,4-benzoquinol. 2-Polyprenyl-6-methoxyphenol + 2 Reduced [2Fe-2S] ferredoxin + Oxygen + 2 H+ <=> 2-Methoxy-6-all-trans-polyprenyl-1,4-benzoquinol + 2 Oxidized [2Fe-2S] ferredoxin + H2O (R13426, EC 1.14.15.46). Catalysed by 4-hydroxy-3-polyprenylbenzoate 5-hydroxylase / 2-methoxy-6-polyprenylphenol 4-hydroxylase: Coq6.
Step 6: 2-Methoxy-6-all-trans-polyprenyl-1,4-benzoquinol => 5-Methoxy-2-methyl-3-(all-trans-polyprenyl)benzene-1,4-diol. S-Adenosyl-L-methionine + 2-Methoxy-6-all-trans-polyprenyl-1,4-benzoquinol <=> S-Adenosyl-L-homocysteine + 5-Methoxy-2-methyl-3-(all-trans-polyprenyl)benzene-1,4-diol (R09737, EC 2.1.1.201). Catalysed by 2-methoxy-6-polyprenyl-1,4-benzoquinol methylase: Coq5 (124407105).
Step 7: 5-Methoxy-2-methyl-3-(all-trans-polyprenyl)benzene-1,4-diol <=> 2-Polyprenyl-3-methyl-6-methoxy-1,4-benzoquinone. Reaction R13456. No gene is listed for this step.
Step 8: 2-Polyprenyl-3-methyl-6-methoxy-1,4-benzoquinone => 2-Polyprenyl-3-methyl-5-hydroxy-6-methoxy-1,4-benzoquinone. 2-Polyprenyl-3-methyl-6-methoxy-1,4-benzoquinone + NADH + Oxygen <=> 2-Polyprenyl-3-methyl-5-hydroxy-6-methoxy-1,4-benzoquinone + NAD+ + H2O (R13408, EC 1.14.13.253). Catalysed by 3-demethoxyubiquinone 3-hydroxylase (NADH): Coq7 (124415028).
Step 9: 2-Polyprenyl-3-methyl-5-hydroxy-6-methoxy-1,4-benzoquinone <=> Ubiquinone. 2-Polyprenyl-3-methyl-5-hydroxy-6-methoxy-1,4-benzoquinone + S-Adenosyl-L-methionine <=> Ubiquinone + S-Adenosyl-L-homocysteine (R08781, EC 2.1.1.64). Catalysed by polyprenyldihydroxybenzoate methyltransferase / 3-demethylubiquinol 3-O-methyltransferase: Coq3.

Further reactions:
5-Methoxy-2-methyl-3-(all-trans-polyprenyl)benzene-1,4-diol => 3-Demethylubiquinol. 5-Methoxy-2-methyl-3-(all-trans-polyprenyl)benzene-1,4-diol + Reduced acceptor + Oxygen <=> 3-Demethylubiquinol + Acceptor + H2O (R12067, EC 1.14.99.60). Catalysed by 3-demethoxyubiquinol 3-hydroxylase: Coq7.
Vitamin K1 epoxide => Phylloquinone. Phylloquinone + Oxidized dithiothreitol + H2O <=> Vitamin K1 epoxide + Dithiothreitol (R03511, EC 1.17.4.4). Catalysed by vitamin-K-epoxide reductase (warfarin-sensitive): Vkor (124407860).
Links 2-Polyprenyl-3-methyl-6-methoxy-1,4-benzoquinone and 2-Polyprenyl-3-methyl-5-hydroxy-6-methoxy-1,4-benzoquinone. 2-Polyprenyl-3-methyl-6-methoxy-1,4-benzoquinone + Reduced acceptor + Oxygen <=> 2-Polyprenyl-3-methyl-5-hydroxy-6-methoxy-1,4-benzoquinone + Acceptor + H2O (R08775, EC 1.14.13.-). Catalysed by 3-demethoxyubiquinol 3-hydroxylase: Coq7.
2,3-Epoxymenaquinone => Menaquinone. 2,3-Epoxymenaquinone + Dithiothreitol <=> Menaquinone + Oxidized dithiothreitol + H2O (R09992, EC 1.17.4.4). Catalysed by vitamin-K-epoxide reductase (warfarin-sensitive): Vkor.
L-Tyrosine => 3-(4-Hydroxyphenyl)pyruvate. L-Tyrosine + 2-Oxoglutarate <=> 3-(4-Hydroxyphenyl)pyruvate + L-Glutamate (R00734, EC 2.6.1.5). Catalysed by tyrosine aminotransferase: Tat (124406091).
3-(4-Hydroxyphenyl)pyruvate => Homogentisate. 3-(4-Hydroxyphenyl)pyruvate + Oxygen <=> Homogentisate + CO2 (R02521, EC 1.13.11.27). Catalysed by 4-hydroxyphenylpyruvate dioxygenase: Hpd (124410715).
4-Coumarate => p-Coumaroyl-CoA. ATP + 4-Coumarate + CoA <=> AMP + Diphosphate + p-Coumaroyl-CoA (R01616, EC 6.2.1.12). Catalysed by 4-coumarate--CoA ligase: 124404473, 124405148, 124413438, 124415857.
2-Hexaprenyl-3-methyl-5-hydroxy-6-methoxy-1,4-benzoquinone => Ubiquinone. 2-Hexaprenyl-3-methyl-5-hydroxy-6-methoxy-1,4-benzoquinone + S-Adenosyl-L-methionine <=> Ubiquinone-6 + S-Adenosyl-L-homocysteine (R02175, EC 2.1.1.64). Catalysed by polyprenyldihydroxybenzoate methyltransferase / 3-demethylubiquinol 3-O-methyltransferase: Coq3.
S-Adenosyl-L-methionine + 3-Demethylubiquinone-9 <=> S-Adenosyl-L-homocysteine + Ubiquinone-9 (R07235, EC 2.1.1.64). Catalysed by polyprenyldihydroxybenzoate methyltransferase / 3-demethylubiquinol 3-O-methyltransferase: Coq3.
2-Polyprenyl-6-methoxyphenol + Oxygen <=> 2-Polyprenyl-6-methoxy-1,4-benzoquinone + H2O (R08773, EC 1.14.13.-). Catalysed by 4-hydroxy-3-polyprenylbenzoate 5-hydroxylase / 2-methoxy-6-polyprenylphenol 4-hydroxylase: Coq6.
2-Polyprenyl-6-methoxy-1,4-benzoquinone + S-Adenosyl-L-methionine <=> 2-Polyprenyl-3-methyl-6-methoxy-1,4-benzoquinone + S-Adenosyl-L-homocysteine (R08774). Catalysed by 2-methoxy-6-polyprenyl-1,4-benzoquinol methylase: Coq5.

Modules complete in this genome:
Ubiquinone biosynthesis, eukaryotes, 4-hydroxybenzoate + polyprenyl-PP => ubiquinone (M00128)
